EMBL GEMs Chthonomonas calidirosea T49: Membrane bioenergetics
Organism: Chthonomonas calidirosea T49
3 reactions and 1 gene.
The model file names no subsystems; reactions are grouped by the subsystem or pathway that their identifiers have in BiGG, VMH, KEGG or MetaCyc, so a group may be only a fragment of its pathway.

1. FMN reductase  NADPH dependent
   FMN + H+ + NADPH => NADP+ + Flavin mononucleotide reduced  (cytosol)

2. Menauinol oxidase  72 protons
   4 H+ [cytosol] + 0.5 O2 [cytosol] + Menaquinol 7 [cytosol] => H2O [cytosol] + 4 H+ [extracellular space] + Menaquinone 7 [cytosol]

3. NADH dehydrogenase  Menaquinone 7  no proton
   H+ + NADH + Menaquinone 7 => NAD+ + Menaquinol 7  (cytosol)
   Genes: WP_016482635.1